Polycomb repressive complex - Vigna angularis (adzuki bean)
KEGG pathway var03083
Organism: Vigna angularis (adzuki bean) (Eukaryotes > Plants > Eudicots > Pea family)
Derived from the reference map by orthology, which does not show that the pathway is active here.
Class: Genetic Information Processing > Chromosome

Genes:
- 108326306: histone-lysine N-methyltransferase EZA1 isoform X1 [K11430; EC 2.1.1.356]
- 108319706: polycomb group protein FERTILIZATION-INDEPENDENT ENDOSPERM [K11462]
- 108320466: polycomb group protein FIE1 isoform X2 [K11462]
- 108333212: polycomb group protein FERTILIZATION-INDEPENDENT ENDOSPERM [K11462]
- 108331409: WD-40 repeat-containing protein MSI4 [K10752]
- 108333128: WD-40 repeat-containing protein MSI4 [K10752]
- 108340307: WD-40 repeat-containing protein MSI2 [K10752]
- 108347871: WD-40 repeat-containing protein MSI1 [K10752]
- 108323110: probable UDP-N-acetylglucosamine--peptide N-acetylglucosaminyltransferase SEC isoform X1 [K09667; EC 2.4.1.255]
- 108329027: probable UDP-N-acetylglucosamine--peptide N-acetylglucosaminyltransferase SPINDLY isoform X2 [K09667; EC 2.4.1.255]
- 108328481: putative E3 ubiquitin-protein ligase RING1b [K10695; EC 2.3.2.27]
- 108334365: putative E3 ubiquitin-protein ligase RING1a [K10695; EC 2.3.2.27]
- 108338931: putative E3 ubiquitin-protein ligase RING1a [K10695; EC 2.3.2.27]
- 108341517: putative E3 ubiquitin-protein ligase RING1b [K10695; EC 2.3.2.27]
- 108321344: ubiquitin-conjugating enzyme E2 28 [K06689; EC 2.3.2.23]
- 108326655: ubiquitin-conjugating enzyme E2 28 [K06689; EC 2.3.2.23]
- 108330121: ubiquitin-conjugating enzyme E2 28 [K06689; EC 2.3.2.23]
- 108331700: ubiquitin-conjugating enzyme E2 28 [K06689; EC 2.3.2.23]
- 108338152: ubiquitin-conjugating enzyme E2 10 [K06689; EC 2.3.2.23]
- 108340299: ubiquitin-conjugating enzyme E2 28 [K06689; EC 2.3.2.23]
- 108345735: ubiquitin-conjugating enzyme E2-17 kDa [K06689; EC 2.3.2.23]
- 108320765: ubiquitin carboxyl-terminal hydrolase 2 isoform X2 [K11844; EC 3.4.19.12]
- 108321303: SKP1-like protein 1B [K03094]
- 108331277: SKP1-like protein 14 [K03094]
- 108331438: SKP1-like protein 1A [K03094]
- 108326260: ubiquitin C-terminal hydrolase 13 isoform X1 [K11838; EC 3.4.19.12]
- 108338146: ubiquitin C-terminal hydrolase 12 isoform X1 [K11838; EC 3.4.19.12]
- 108342456: ubiquitin C-terminal hydrolase 12 isoform X1 [K11838; EC 3.4.19.12]
- 108343131: ubiquitin C-terminal hydrolase 12 isoform X1 [K11838; EC 3.4.19.12]
- 108322147: putative casein kinase II subunit beta-4 [K03115]
- 108335975: casein kinase II subunit beta-1 isoform X1 [K03115]
- 108344448: putative casein kinase II subunit beta-4 [K03115]
- 108347489: LOW QUALITY PROTEIN: putative casein kinase II subunit beta-4 [K03115]
- 108326865: WD repeat-containing protein LWD1 [K11805]
- 108328356: WD repeat-containing protein LWD2 [K11805]
- 108332174: protein TRANSPARENT TESTA GLABRA 1 [K11805]
- 108329266: uncharacterized protein LOC108329266 isoform X1 [K14827]
- 108338446: uncharacterized protein LOC108338446 isoform X1 [K14827]
- 108320590: histone acetyltransferase HAC1 isoform X1 [K04498; EC 2.3.1.48]
- 108332991: histone acetyltransferase HAC1 isoform X1 [K04498; EC 2.3.1.48]
- 108334965: histone acetyltransferase HAC1 [K04498; EC 2.3.1.48]
- 108335012: histone acetyltransferase HAC12 [K04498; EC 2.3.1.48]
- 108320884: transcription factor-like protein DPB isoform X1 [K04683]
- 108339551: transcription factor-like protein DPB [K04683]
- 108324209: COMPASS-like H3K4 histone methylase component WDR5B [K14963]
- 108332977: COMPASS-like H3K4 histone methylase component WDR5A [K14963]
- 108319954: histone deacetylase 19 [K06067; EC 3.5.1.98]
- 108331692: histone deacetylase 19 isoform X1 [K06067; EC 3.5.1.98]
- 108332052: histone deacetylase 6 isoform X1 [K06067; EC 3.5.1.98]
- 108335856: histone deacetylase 6 [K06067; EC 3.5.1.98]
- 108340470: histone deacetylase 9 isoform X1 [K06067; EC 3.5.1.98]
